DTDP-L-rhamnose biosynthesis in Alkalibaculum sporogenes

Class: Carbohydrate biosynthesis. Proteins placed by automatic annotation (unreviewed entries).

Other members. Genes: GC105_09755 (A0A6A7K9N8)
